L-proline degradation into L-glutamate in Tricholaema leucomelas

Class: Amino-acid degradation. Proteins placed by automatic annotation (unreviewed entries).

Sub-pathway: L-glutamate from L-proline
Step 2 of 2: L-glutamate gamma-semialdehyde dehydrogenase (EC 1.2.1.88). Genes: Aldh4a1 (TRILEU_R12730, A0A852JD84)
  L-glutamate 5-semialdehyde + NAD(+) + H2O = L-glutamate + NADH + 2 H(+) [RHEA:30235]
